Glutathione biosynthesis in Bordetella pertussis 18323

Class: Sulfur metabolism. Proteins placed by automatic annotation (unreviewed entries).

Sub-pathway: glutathione from L-cysteine and L-glutamate
Step 2 of 2: glutathione synthase (EC 6.3.2.3). Genes: gshB (BN118_1159, A0A0T7CM35)
  gamma-L-glutamyl-L-cysteine + glycine + ATP = glutathione + ADP + phosphate + H(+) [RHEA:13557]
